AMP biosynthesis via salvage pathway in Pustulibacterium marinum

Class: Purine metabolism. Proteins placed by automatic annotation (unreviewed entries).

Sub-pathway: AMP from ADP
Step 1 of 1: adenylate kinase (EC 2.7.4.3). Genes: adk (SAMN05216480_101656, A0A1I7F5K2)
  AMP + ATP = 2 ADP [RHEA:12973]
